# C5-Branched dibasic acid metabolism - Nocardioides aquaticus
KEGG pathway naqu00660
Organism: Nocardioides aquaticus (Prokaryotes > Bacteria > Actinomycetota > Nocardioides)
Projected from a reference pathway through KEGG orthologs, so not all of it need apply to this organism.
Class: Metabolism > Carbohydrate metabolism

## Isoleucine biosynthesis, pyruvate => 2-oxobutanoate (module M00535, partly present)
1) Pyruvate => (R)-2-Methylmalate. Reaction R07399. No gene is listed for this step.
2) (R)-2-Methylmalate <=> 2-Methylmaleate. (R)-2-Methylmalate <=> 2-Methylmaleate + H2O (R03896, EC 4.2.1.35). Catalysed by 3-isopropylmalate/(R)-2-methylmalate dehydratase large subunit: leuC (ENKNEFLB_01342); 3-isopropylmalate/(R)-2-methylmalate dehydratase small subunit: leuD (ENKNEFLB_01343).
3) 2-Methylmaleate <=> D-erythro-3-Methylmalate. 2-Methylmaleate + H2O <=> D-erythro-3-Methylmalate (R03898, EC 4.2.1.35). Catalysed by 3-isopropylmalate/(R)-2-methylmalate dehydratase large subunit: leuC; 3-isopropylmalate/(R)-2-methylmalate dehydratase small subunit: leuD.
4) D-erythro-3-Methylmalate <=> 2-Oxobutanoate. 2-Oxobutanoate + CO2 + NADH + H+ <=> D-erythro-3-Methylmalate + NAD+ (R00994, EC 1.1.1.85). Catalysed by 3-isopropylmalate dehydrogenase: leuB (ENKNEFLB_01301).

## Further reactions
Pyruvate => (S)-2-Acetolactate. (S)-2-Acetolactate + CO2 <=> 2 Pyruvate (R00226, EC 2.2.1.6). Catalysed by acetolactate synthase I/II/III large subunit: ilvB1 (ENKNEFLB_01287); acetolactate synthase I/III small subunit: ilvH (ENKNEFLB_01288).
Propanoyl-CoA + Glyoxylate <=> L-erythro-3-Methylmalyl-CoA (R00934, EC 4.1.3.24). Catalysed by malyl-CoA/(S)-citramalyl-CoA lyase: mcl (ENKNEFLB_04247).
Itaconate <=> Itaconyl-CoA. ATP + Itaconate + CoA <=> ADP + Orthophosphate + Itaconyl-CoA (R02404, EC 6.2.1.5). Catalysed by succinyl-CoA synthetase alpha subunit: sucD (ENKNEFLB_01174); succinyl-CoA synthetase beta subunit: sucC (ENKNEFLB_01173).
Itaconyl-CoA <=> Itaconate. Succinyl-CoA + Itaconate <=> Succinate + Itaconyl-CoA (R02407, EC 2.8.3.-). Catalysed by itaconate CoA-transferase: uctC_2 (ENKNEFLB_04395).
(3S)-Citramalyl-CoA <=> Pyruvate. (3S)-Citramalyl-CoA <=> Acetyl-CoA + Pyruvate (R00237, EC 4.1.3.25). Catalysed by malyl-CoA/(S)-citramalyl-CoA lyase: mcl.
(S)-2-Methylmalate <=> (3S)-Citramalyl-CoA. Succinyl-CoA + (S)-2-Methylmalate <=> Succinate + (3S)-Citramalyl-CoA (R03154, EC 2.8.3.22). Catalysed by itaconate CoA-transferase: uctC_2.
